Exchange and demand reactions in Ktedonobacter racemifer DSM 44963 SOSP1 21
Subsystem of EMBL GEMs Ktedonobacter racemifer DSM 44963 SOSP1 21, a genome-scale metabolic model of Ktedonobacter racemifer DSM 44963 SOSP1 21. It holds 153 reactions.

Boundary reactions, extracellular space, both ways: D-Glucose; H2O; 2-Dehydro-D-gluconate; H+; 2-Phosphoglycolate; 3 Hydroxyphenylacetic acid; 4-Hydroxybenzoate; 4-Hydroxy-L-threonine; Chloride; Dextrin; L-Arabinose; Alpha-L-Arabinan (3 subunits); L Arabinitol; Acetoacetate; Acetaldehyde; N-Acetyl-D-glucosamine; Choline; Phosphate; Ammonium; Adenine; Agmatine; D-Alanyl-D-alanine; D-Alanine; L-Arginine; Cys-Gly; Maltose; D Arabinose; Fe3+; L-Lysine; Ornithine; L-Ascorbate; Potassium; L-Proline; Cellobiose; R R 2 3 Butanediol; Butanesulfonate; Butyrate (n-C4:0); Benzoate; Calcium; Cellulose (n=4 repeating units); Choline sulfate; Magnesium; Mn2+; Co2+; Zinc; Succinate; CO2; Cytosine; Cu2+; Cu+; O2; L-Glutamate; Diacetyl; Decanoate (n-C10:0); D-Lactate; Deoxyribose; D-Serine; Celluose (n=500 repeating units, beta-1,4 glc); D-Galacturonate; Ethanolamine; Ethanesulfonate; Fe2+; Sn-Glycero-3-phosphocholine; Sn-Glycero-3-phosphoethanolamine; Sn-Glycero-3-phospho-1-inositol; Glycerophosphoserine; D-Galactose; D-Galactarate; Galactomannan(n=4 repeat units mannose, alpha-1,4 man); Galactomannan (n=600 repeat units mannose, alpha-1,4 man); Galactomannan(n=6 repeat units mannose, alpha-1,4 man); Galactitol; Glucomannan (n=4 repeat units, glc beta-1,4 man); Glucomannan (n=600 repeat units, glc beta-1,4 man); Glucomannan (n=6 repeat units, glc beta-1,4 man); D-Glucuronate; Beta-1,3/1,4-glucan (Barley, n=1500, Glc beta1->3,4 Glc); Beta-1,3/1,4-glucan (Barley, n=6, Glc beta1->3,4 Glc); Beta-1,3/1,4-glucan (Barley, n=4, Glc beta1->3,4 Glc); Glycerol 3-phosphate; D-Glyceraldehyde; Glycine betaine; Glycolate; Glycerol; Guanine; Hydrogen sulfide; Hexanesulfonate; L-Histidine; 4-Hydroxyphenylacetate; Taurine; Indole 3 acetaldehyde; L-Isoleucine; Myo-Inositol; Isethionic acid; Alpha L Arabinan; Lactose; L-Lactate; Laminaribiose; Laminarin (n=30 repeat units, beta -1,3 glc); D-Malate; Maltoheptaose; Mannotetraose; Two linked disacharide pentapeptide murein units (uncrosslinked, middle of chain); Two disacharide linked murein units, pentapeptide crosslinked tetrapeptide (A2pm->D-ala) (middle of chain); Three disacharide linked murein units (pentapeptide crosslinked tetrapeptide (A2pm->D-ala) tetrapeptide corsslinked tetrapeptide (A2pm->D-ala)) (middle of chain); Two disacharide linked murein units, tetrapeptide corsslinked tetrapeptide (A2pm->D-ala) (middle of chain); Three disacharide linked murein units (tetrapeptide crosslinked tetrapeptide (A2pm->D-ala) & tetrapeptide corsslinked tetrapeptide (A2pm->D-ala)) (middle of chain); Two linked disacharide pentapeptide and tetrapeptide murein units (uncrosslinked, middle of chain); Two linked disacharide tetrapeptide murein units (uncrosslinked, middle of chain); Two linked disacharide tetrapeptide and tripeptide murein units (uncrosslinked, middle of chain); Two linked disacharide pentapeptide and tripeptide murein units (uncrosslinked, middle of chain); Melibiose; Molybdate; Undecaprenyl diphosphate; Methanesulfonate; NMN; Nitrite; Nitrate; Nitric oxide; Octanoate (n-C8:0); Phenylacetic acid; Phthiocerol dimycocerosate A (Mtb); (R)-Pantothenate; O-Phospho-L-serine; Putrescine; Sulfate; Raffinose; Spermidine; Urea; L-Rhamnose; Salmochelin-S4; D-Sorbitol; Shikimate; Sulfur; Sucrose; Sulfoacetate; L-tartrate; Thiamin; Trehalose; Thiosulfate; Undecaprenyl phosphate; Xylan (12 backbone units, 3 glcur side chain); Xylan (4 backbone units, 1 glcur side chain); Xylan (8 backbone units, 2 glcur side chain); Xylotriose; D-Xylose; Xylobiose.
Boundary reactions, cytosol, leaves the system: 2-Octaprenyl-6-hydroxyphenol; 5'-deoxyribose; Bis-molybdopterin guanine dinucleotide; Heme O; Lipoate (protein bound); Siroheme.